superpathway of glyoxylate cycle and fatty acid degradation

Organism: Zea mays B97
Source: MaizeGDB_E2P2_B97 E2P2 pathway table (computationally predicted pathway/genome database)

Reaction steps:
1. fumarate + H2O <=> (S)-malate (EC 4.2.1.2; FUMHYDR-RXN)
   enzyme: fumarate hydratase, encoded by Zm00018ab017050, Zm00018ab052620, Zm00018ab171500, Zm00018ab294520, Zm00018ab323290, Zm00018ab323710
   follows step 13
[fatty acid β-oxidation II (peroxisome)]
2. a 2,3,4-saturated fatty acid + coenzyme A + ATP => a 2,3,4-saturated fatty acyl CoA + diphosphate + AMP (EC 6.2.1; ACYLCOASYN-RXN)
   no enzyme is linked to this step in the database
3. a 2,3,4-saturated fatty acyl CoA + dioxygen => a (2E)-2-enoyl-CoA + hydrogen peroxide (EC 1.3.3.6; RXN-11026)
   enzyme: acyl-CoA oxidase, encoded by Zm00018ab085530, Zm00018ab127310, Zm00018ab152690, Zm00018ab172930, Zm00018ab175640, Zm00018ab271060, Zm00018ab295720, Zm00018ab393930, Zm00018ab397530
4. a (2E)-2-enoyl-CoA + H2O <=> a 2,3,4-saturated (3S)-3-hydroxyacyl-CoA (EC 4.2.1.17; ENOYL-COA-HYDRAT-RXN)
   enzyme: enoyl-CoA hydratase, encoded by Zm00018ab024130, Zm00018ab119300, Zm00018ab119380, Zm00018ab189250, Zm00018ab197650, Zm00018ab211340, Zm00018ab247070, Zm00018ab247080, Zm00018ab299410, Zm00018ab333850, Zm00018ab357520, Zm00018ab429130
5. a 2,3,4-saturated (3S)-3-hydroxyacyl-CoA + NAD+ <=> a 2,3,4-saturated 3-oxoacyl-CoA + NADH + H+ (EC 1.1.1.35; OHACYL-COA-DEHYDROG-RXN)
   enzyme: 3-hydroxyacyl-CoA dehydrogenase, encoded by Zm00018ab189250, Zm00018ab197650, Zm00018ab211340, Zm00018ab247070, Zm00018ab247080, Zm00018ab299410, Zm00018ab357520, Zm00018ab387300
6. a 2,3,4-saturated 3-oxoacyl-CoA + coenzyme A => a 2,3,4-saturated fatty acyl CoA + acetyl-CoA (EC 2.3.1.16; KETOACYLCOATHIOL-RXN)
   enzyme: acetyl-CoA C-acyltransferase, encoded by Zm00018ab091780, Zm00018ab095840, Zm00018ab111720, Zm00018ab181650, Zm00018ab231090, Zm00018ab270140, Zm00018ab438170
[glyoxylate cycle]
7. acetyl-CoA + H2O + oxaloacetate => citrate + coenzyme A + H+ (EC 2.3.3.3, 2.3.3.16, 2.3.3.1; CITSYN-RXN)
   enzyme: citrate (Re)-synthase, encoded by Zm00018ab214200, Zm00018ab214210, Zm00018ab246040, Zm00018ab249210
   follows step 12
8. citrate <=> cis-aconitate + H2O (EC 4.2.1.3; ACONITATEDEHYDR-RXN)
   no enzyme is linked to this step in the database
9. cis-aconitate + H2O <=> D-threo-isocitrate (EC 4.2.1.3; ACONITATEHYDR-RXN)
   no enzyme is linked to this step in the database
10. D-threo-isocitrate => glyoxylate + succinate (EC 4.1.3.1; ISOCIT-CLEAV-RXN)
   enzyme: isocitrate lyase, encoded by Zm00018ab338850
11. acetyl-CoA + H2O + glyoxylate => H+ + (S)-malate + coenzyme A (EC 2.3.3.9; MALSYN-RXN)
   enzyme: malate synthase, encoded by Zm00018ab081330
12. (S)-malate + NAD+ <=> oxaloacetate + NADH + H+ (EC 1.1.1.37; MALATE-DEH-RXN)
   enzyme: (S)-malate dehydrogenase (NAD(+), oxaloacetate-forming), encoded by Zm00018ab043420, Zm00018ab048290, Zm00018ab061510, Zm00018ab076640, Zm00018ab138650, Zm00018ab159910, Zm00018ab163640, Zm00018ab186080, Zm00018ab230450, Zm00018ab310640, Zm00018ab344120, Zm00018ab348230, Zm00018ab361210
13. an electron-transfer quinone + succinate [in] <=> an electron-transfer quinol + fumarate [in] (EC 1.3.5.1; RXN-14971; location: inner membrane (sensu Gram-negative Bacteria))
   enzyme: succinate dehydrogenase, encoded by Zm00018ab022550, Zm00018ab047300, Zm00018ab101080, Zm00018ab121150, Zm00018ab179520, Zm00018ab227710, Zm00018ab229930, Zm00018ab238330, Zm00018ab272940, Zm00018ab282310, Zm00018ab302940, Zm00018ab313740, Zm00018ab320310, Zm00018ab330770, Zm00018ab354030, Zm00018ab392970
   follows step 10
14. oxaloacetate + ATP <=> CO2 + phosphoenolpyruvate + ADP (EC 4.1.1.49; PEPCARBOXYKIN-RXN)
   enzyme: phosphoenolpyruvate carboxykinase (ATP), encoded by Zm00018ab011540, Zm00018ab116170, Zm00018ab184310, Zm00018ab269480, Zm00018ab417030, Zm00018ab450870
   follows step 12

Genes (76): Zm00018ab017050, Zm00018ab052620, Zm00018ab171500, Zm00018ab294520, Zm00018ab323290, Zm00018ab323710, Zm00018ab085530, Zm00018ab127310, Zm00018ab152690, Zm00018ab172930, Zm00018ab175640, Zm00018ab271060, Zm00018ab295720, Zm00018ab393930, Zm00018ab397530, Zm00018ab024130, Zm00018ab119300, Zm00018ab119380, Zm00018ab189250, Zm00018ab197650, Zm00018ab211340, Zm00018ab247070, Zm00018ab247080, Zm00018ab299410, Zm00018ab333850, Zm00018ab357520, Zm00018ab429130, Zm00018ab387300, Zm00018ab091780, Zm00018ab095840, Zm00018ab111720, Zm00018ab181650, Zm00018ab231090, Zm00018ab270140, Zm00018ab438170, Zm00018ab214200, Zm00018ab214210, Zm00018ab246040, Zm00018ab249210, Zm00018ab338850, Zm00018ab081330, Zm00018ab043420, Zm00018ab048290, Zm00018ab061510, Zm00018ab076640, Zm00018ab138650, Zm00018ab159910, Zm00018ab163640, Zm00018ab186080, Zm00018ab230450, Zm00018ab310640, Zm00018ab344120, Zm00018ab348230, Zm00018ab361210, Zm00018ab022550, Zm00018ab047300, Zm00018ab101080, Zm00018ab121150, Zm00018ab179520, Zm00018ab227710, Zm00018ab229930, Zm00018ab238330, Zm00018ab272940, Zm00018ab282310, Zm00018ab302940, Zm00018ab313740, Zm00018ab320310, Zm00018ab330770, Zm00018ab354030, Zm00018ab392970, Zm00018ab011540, Zm00018ab116170, Zm00018ab184310, Zm00018ab269480, Zm00018ab417030, Zm00018ab450870

Identifier: PWY-561
Pathway class: Generation of Precursor Metabolites and Energy
Sub-pathways: glyoxylate cycle; fatty acid β-oxidation II (peroxisome)
Linked pathways: phosphoenolpyruvate -> gluconeogenesis I
Evidence in the reference record: computational

Summary (from the reference record of this pathway):
General Information: This superpathway links the conversion of fatty acids to carbohydrates. The conversion via glyoxylate cycle has been studied primarily in oil seed plants such as castor bean, peanut, sunflower, oilseed rape and the model plant Arabidopsis thaliana where lipids rather than carbohydrates are the major seed storage reserve. In this process fatty acids are converted to soluble carbohydrates, normally sucrose, which is subsequently translocated from lipid storage cells such as seed endosperm to growing seedlings. In some oilseed plants, such as Arabidopsis, which store lipids mainly in cotyledons of embryo instead of in endosperms, the conversion of lipids to sucrose for translocation is less significant. Some evidence suggests that stored lipids are involved in respiration by filling in the TCA cycle with intermediate products of the glyoxylate cycle [PMID 11173291]. At the onset of seed germination, lipids are broken down to fatty acids in the lipid bodies. The derived fatty acids then enter the glyoxysomes, which are specialized form of peroxisomes only present temporarily during seed germination. Within the glyoxysomes, fatty acids are broken down to Acetyl-CoA through fatty acid β-oxidation II (core pathway). Acetyl-CoA then enters the glyoxylate cycle. The net result of the glyoxylate cycle is the conversion of two molecules of acetyl-CoA to one succinate molecule. Succinate is believed to diffuse out of the glyoxysome and is converted to malate in the mitochondrion by sharing some same reactions of the TCA cycle. In the cytosol, malate is further converted to oxaloacetate and enters the gluconeogenesis pathway to produce glucose and ultimately sucrose.
